Organism: Caenispirillum salinarum AK4. Proteins placed by automatic annotation (unreviewed entries).

Member: apolipoprotein N-acyltransferase (EC 2.3.1.269). Genes: lnt (C882_1280, K9GP31)
  N-terminal S-1,2-diacyl-sn-glyceryl-L-cysteinyl-[lipoprotein] + a glycerophospholipid = N-acyl-S-1,2-diacyl-sn-glyceryl-L-cysteinyl-[lipoprotein] + a 2-acyl-sn-glycero-3-phospholipid + H(+) [RHEA:48228]

Pathway: lipoprotein biosynthesis (N-acyl transfer) (protein modification) in Caenispirillum salinarum AK4.
